# BNIP5
Organism: Homo sapiens
Evidence: text mining, prediction, high-throughput screens or automatic expansion of pathway diagrams; not curated as such by hand
Identifier: P0C671
Protein name: Protein BNIP5

Text-mined or predicted regulation:
Transcription factors without a cited paper, each regulates transcription of BNIP5: CTCF, EGR1, FOXA1, GATA3, STAT1 [PAZAR, DoRothEA confidence D]; HNF4A [ARACNe-GTEx, PAZAR, DoRothEA confidence D]